Pathway: Terpenoid backbone biosynthesis - Lentilactobacillus buchneri subsp. silagei CD034
KEGG pathway lbn00900
Organism: Lentilactobacillus buchneri subsp. silagei CD034 (Prokaryotes > Bacteria > Bacilli > Lentilactobacillus)
The steps and any description are KEGG's general ones. This genome's genes are matched to them by orthology.
Class: Metabolism > Metabolism of terpenoids and polyketides

Terpenoids, also known as isoprenoids, are a large class of natural products consisting of isoprene (C5) units. There are two biosynthetic pathways, the mevalonate pathway and the non-mevalonate pathway or the MEP/DOXP pathway, for the terpenoid building blocks: isopentenyl diphosphate (IPP) and dimethylallyl diphosphate (DMAPP). The action of prenyltransferases then generates higher-order building blocks: geranyl diphosphate (GPP), farsenyl diphosphate (FPP), and geranylgeranyl diphosphate (GGPP), which are the precursors of monoterpenoids (C10), sesquiterpenoids (C15), and diterpenoids (C20), respectively. Condensation of these building blocks gives rise to the precursors of sterols (C30) and carotenoids (C40). The MEP/DOXP pathway is absent in higher animals and fungi, but in green plants the MEP/DOXP and mevalonate pathways co-exist in separate cellular compartments. The MEP/DOXP pathway, operating in the plastids, is responsible for the formation of essential oil monoterpenes and linalyl acetate, some sesquiterpenes, diterpenes, and carotenoids and phytol. The mevalonate pathway, operating in the cytosol, gives rise to triterpenes, sterols, and most sesquiterpenes.

## C10-C20 isoprenoid biosynthesis, bacteria (module M00364, complete in this genome)
Step 1: Dimethylallyl diphosphate + Isopentenyl diphosphate => Geranyl diphosphate. Dimethylallyl diphosphate + Isopentenyl diphosphate <=> Diphosphate + Geranyl diphosphate (R01658, EC 2.5.1.1). Catalysed by geranylgeranyl diphosphate synthase, type II: ispA (LBUCD034_1278).
Step 2: Geranyl diphosphate + Isopentenyl diphosphate => trans,trans-Farnesyl diphosphate. Geranyl diphosphate + Isopentenyl diphosphate <=> Diphosphate + trans,trans-Farnesyl diphosphate (R02003, EC 2.5.1.10). Catalysed by geranylgeranyl diphosphate synthase, type II: ispA.
Step 3: trans,trans-Farnesyl diphosphate + Isopentenyl diphosphate => Geranylgeranyl diphosphate. trans,trans-Farnesyl diphosphate + Isopentenyl diphosphate <=> Diphosphate + Geranylgeranyl diphosphate (R02061, EC 2.5.1.29). Catalysed by geranylgeranyl diphosphate synthase, type II: ispA.

## C5 isoprenoid biosynthesis, mevalonate pathway (module M00095, partly present)
Step 1: Acetyl-CoA <=> Acetoacetyl-CoA. 2 Acetyl-CoA <=> CoA + Acetoacetyl-CoA (R00238, EC 2.3.1.9). Catalysed by acetyl-CoA C-acetyltransferase: LBUCD034_2162, atoB (LBUCD034_2285).
Step 2: Acetoacetyl-CoA + Acetyl-CoA => (S)-3-Hydroxy-3-methylglutaryl-CoA. (S)-3-Hydroxy-3-methylglutaryl-CoA + CoA <=> Acetyl-CoA + H2O + Acetoacetyl-CoA (R01978, EC 2.3.3.10). Catalysed by hydroxymethylglutaryl-CoA synthase: mvaS (LBUCD034_1097).
Step 3: (S)-3-Hydroxy-3-methylglutaryl-CoA => (R)-Mevalonate. Reaction R02082. No gene is listed for this step.
Step 4: (R)-Mevalonate => (R)-5-Phosphomevalonate. ATP + (R)-Mevalonate <=> ADP + (R)-5-Phosphomevalonate (R02245, EC 2.7.1.36). Catalysed by mevalonate kinase: mvk (LBUCD034_1203).
Step 5: (R)-5-Phosphomevalonate => (R)-5-Diphosphomevalonate. ATP + (R)-5-Phosphomevalonate <=> ADP + (R)-5-Diphosphomevalonate (R03245, EC 2.7.4.2). Catalysed by phosphomevalonate kinase: mvaK (LBUCD034_1201).
Step 6: (R)-5-Diphosphomevalonate => Isopentenyl diphosphate. ATP + (R)-5-Diphosphomevalonate <=> ADP + Orthophosphate + Isopentenyl diphosphate + CO2 (R01121, EC 4.1.1.33). Catalysed by diphosphomevalonate decarboxylase: mvaD (LBUCD034_1202).
Step 7: Isopentenyl diphosphate <=> Dimethylallyl diphosphate (R01123, EC 5.3.3.2). Catalysed by isopentenyl-diphosphate Delta-isomerase: LBUCD034_1200.

## Further reactions
* (S)-3-Hydroxy-3-methylglutaryl-CoA <=> (R)-Mevalonate. (R)-Mevalonate + CoA + 2 NAD+ <=> (S)-3-Hydroxy-3-methylglutaryl-CoA + 2 NADH + 2 H+ (R02081, EC 1.1.1.88). Catalysed by hydroxymethylglutaryl-CoA reductase: mvaA (LBUCD034_1666).
* 4-(Cytidine 5'-diphospho)-2-C-methyl-D-erythritol => 2-Phospho-4-(cytidine 5'-diphospho)-2-C-methyl-D-erythritol. 4-(Cytidine 5'-diphospho)-2-C-methyl-D-erythritol + ATP <=> 2-Phospho-4-(cytidine 5'-diphospho)-2-C-methyl-D-erythritol + ADP (R05634, EC 2.7.1.148). Catalysed by 4-diphosphocytidyl-2-C-methyl-D-erythritol kinase: ispE (LBUCD034_1657).
* trans,trans-Farnesyl diphosphate => di-trans,poly-cis-Undecaprenyl diphosphate. trans,trans-Farnesyl diphosphate + 8 Isopentenyl diphosphate <=> di-trans,poly-cis-Undecaprenyl diphosphate + 8 Diphosphate (R06447, EC 2.5.1.31). Catalysed by undecaprenyl diphosphate synthase: uppS (LBUCD034_1111).

## Compounds on the reference map, across all species
Pyruvate; Acetyl-CoA; D-Glyceraldehyde 3-phosphate; Isopentenyl diphosphate; Dimethylallyl diphosphate; Acetoacetyl-CoA; Geranyl diphosphate; Geranylgeranyl diphosphate; (S)-3-Hydroxy-3-methylglutaryl-CoA; (R)-Mevalonate; trans,trans-Farnesyl diphosphate; Dolichyl diphosphate; (R)-5-Phosphomevalonate; (2E,6E)-Farnesol; (R)-5-Diphosphomevalonate; all-trans-Hexaprenyl diphosphate; cis-1,4-Polyisoprene; 2-trans,6-trans-Farnesal; all-trans-Nonaprenyl diphosphate; all-trans-Octaprenyl diphosphate; all-trans-Heptaprenyl diphosphate; Protein C-terminal S-farnesyl-L-cysteine; di-trans,poly-cis-Undecaprenyl diphosphate; Protein C-terminal S-farnesyl-L-cysteine methyl ester; Phytyl diphosphate; ditrans,polycis-Polyprenyl diphosphate; 2-C-Methyl-D-erythritol 4-phosphate; 4-(Cytidine 5'-diphospho)-2-C-methyl-D-erythritol; 2-Phospho-4-(cytidine 5'-diphospho)-2-C-methyl-D-erythritol; 1-Deoxy-D-xylulose 5-phosphate; 2-C-Methyl-D-erythritol 2,4-cyclodiphosphate; 1-Hydroxy-2-methyl-2-butenyl 4-diphosphate; Isoprene; 2-cis,6-trans-Farnesyl diphosphate; all-trans-Decaprenyl diphosphate; trans,octacis-Decaprenyl diphosphate; Farnesylcysteine; 2-cis,6-cis-Farnesyl diphosphate; tritrans,heptacis-Undecaprenyl diphosphate; trans,polycis-Polyprenyl diphosphate; S-Farnesyl protein; trans,trans-Farnesyl phosphate; Isopentenyl phosphate; (R)-Mevalonate 3-phosphate; (R)-Mevalonate 3,5-bisphosphate

## Modules complete in this genome
* C10-C20 isoprenoid biosynthesis, bacteria (M00364)
